NAD biosynthesis in Bacillus subtilis sub subtilis 168

Genome GCF_000009045.1 (Bacilli); 7 of 9 orthologous groups present.

- NadB, Aspartate oxidase (COG0029; EC 1.4.3.16): BSU_27870 (NP_390665.1, 531 aa)
  L-aspartate + O2 = iminosuccinate + H2O2
- NadA, Quinolinate synthase (COG0379; EC 2.5.1.72): BSU_27850 (NP_390663.1, 368 aa)
  iminosuccinate + dihydroxyacetone phosphate = quinolinate + phosphate + 2 H2O + H(+)
- NadC, Nicotinate-nucleotide pyrophosphorylase (COG0157; EC 2.4.2.19): BSU_27860 (NP_390664.1, 289 aa)
  nicotinate beta-D-ribonucleotide + CO2 + diphosphate = quinolinate + 5-phospho-alpha-D-ribose 1-diphosphate + 2 H(+)
- PncB, Nicotinate phosphoribosyltransferase (COG1488; EC 6.3.4.21): BSU_31750 (NP_391053.1, 490 aa)
  5-phospho-alpha-D-ribose 1-diphosphate + nicotinate + ATP + H2O = nicotinate beta-D-ribonucleotide + ADP + phosphate + diphosphate
- NadD, Nicotinate mononucleotide adenylyltransferase (COG1057; EC 2.7.7.18): BSU_25640 (NP_390442.1, 189 aa)
  nicotinate beta-D-ribonucleotide + ATP + H(+) = deamido-NAD(+) + diphosphate
- NadE, NAD+ synthase (COG0171; EC 6.3.1.5): BSU_03130 (NP_388195.1, 272 aa)
  deamido-NAD(+) + NH4(+) + ATP = AMP + diphosphate + NAD(+) + H(+)
- PncC, Nicotinamide mononucleotide deamidase (COG1546; EC 3.5.1.42): BSU_16930 (NP_389575.2, 416 aa)
  beta-nicotinamide D-ribonucleotide + H2O = nicotinate beta-D-ribonucleotide + NH4(+)
Not found in this genome: NadR (COG1056), NadR3 (COG3172)
